One subsystem of EMBL GEMs Pseudaminobacter salicylatoxidans KCT001, a genome-scale metabolic model of Pseudaminobacter salicylatoxidans KCT001: 5 reactions and 5 genes.
The model file names no subsystems; reactions are grouped by the subsystem or pathway that their identifiers have in BiGG, VMH, KEGG or MetaCyc, so a group may be only a fragment of its pathway.

1. L-alanine dehydrogenase, EC 1.4.1.1
   L-Alanine + H2O + NAD+ → H+ + NADH + Ammonium + Pyruvate  (cytosol)
   Genes: WP_019170419.1

2. Carboxyspermidine dehydrogenase, EC 1.5.1.43
   L-Aspartate 4-semialdehyde + H+ + NADPH + Putrescine → H2O + NADP+ + Carboxyspermidine  (cytosol)
   Genes: WP_019171905.1

3. Carboxynorspermidine decarboxylase, EC 4.1.1.96
   H+ + Carboxyspermidine → CO2 + Spermidine  (cytosol)
   Genes: WP_019171904.1

4. Ornithine transacetylase, EC 2.3.1.35
   N2-Acetyl-L-ornithine + L-Glutamate ⇌ N-Acetyl-L-glutamate + Ornithine  (cytosol)
   Genes: WP_019171674.1 or WP_019173932.1

5. Phosphoserine:homoserine phosphotransferase
   L-Homoserine + O-Phospho-L-serine → O-Phospho-L-homoserine + L-Serine  (cytosol)

Genes: WP_019170419.1, WP_019171904.1, WP_019171905.1, WP_019171674.1, WP_019173932.1

Subsystem: Amino Acid Metabolism